Pathway: Acarbose and validamycin biosynthesis - Sinorhizobium sojae
KEGG pathway esj00525
Organism: Sinorhizobium sojae (Prokaryotes > Bacteria > Alphaproteobacteria > Sinorhizobium)
Genes are placed on KEGG's reference pathway by orthology. The organism may not use every step.
Class: Metabolism > Biosynthesis of other secondary metabolites

Reactions:
- D-Glucose 1-phosphate => dTDP-glucose. dTTP + D-Glucose 1-phosphate <=> Diphosphate + dTDP-glucose (R02328, EC 2.7.7.24). Catalysed by glucose-1-phosphate thymidylyltransferase: SJ05684_b50110.
- dTDP-glucose => dTDP-4-oxo-6-deoxy-D-glucose. dTDP-glucose <=> dTDP-4-oxo-6-deoxy-D-glucose + H2O (R06513, EC 4.2.1.46). Catalysed by dTDP-glucose 4,6-dehydratase: SJ05684_b50090.
